Organism: Nocardioides antri. Proteins placed by automatic annotation (unreviewed entries).

Member: 6-carboxytetrahydropterin synthase (EC 4.1.2.50). Genes: F0U47_04405 (A0A5B1M744)
  7,8-dihydroneopterin 3'-triphosphate + H2O = 6-carboxy-5,6,7,8-tetrahydropterin + triphosphate + acetaldehyde + 2 H(+) [RHEA:27966]

Pathway: 7-cyano-7-deazaguanine biosynthesis (purine metabolism) in Nocardioides antri.
